One subsystem of Path2Models BMID000000141409, a genome-scale metabolic model of Moniliophthora perniciosa (strain FA553 / isolate CP02): 38 reactions and 37 genes.
The model assigns no subsystems; reactions are grouped by the KEGG pathway of their KEGG reaction, so a group may be only a fragment of its pathway. Arrows are two-way because the pipeline did not curate directions.

1. D-fructose-1,6-bisphosphate D-glyceraldehyde-3-phosphate-lyase (glycerone-phosphate-forming), EC 4.1.2.13
   D-fructofuranose 1,6-bisphosphate(4-) ⇌ D-glyceraldehyde 3-phosphate + glycerone phosphate  (intracellular)
   Genes: MPER_07595 or MPER_08852 or MPER_14772

2. D-glyceraldehyde-3-phosphate:NAD+ oxidoreductase (phosphorylating), EC 1.2.1.12, 1.2.1.13, 1.2.1.59
   H(+) + NADH(2-) + 3-phosphonato-D-glyceroyl phosphate(4-) ⇌ D-glyceraldehyde 3-phosphate + NAD(+) + phosphate  (intracellular)
   Genes: MPER_11800

3. D-glyceraldehyde-3-phosphate aldose-ketose-isomerase, EC 5.3.1.1
   glycerone phosphate ⇌ D-glyceraldehyde 3-phosphate  (intracellular)
   Genes: MPER_12017

4. D-glyceraldehyde-3-phosphate:NADP+ oxidoreductase (phosphorylating), EC 1.2.1.13, 1.2.1.59
   H(+) + 3-phosphonato-D-glyceroyl phosphate(4-) + NADPH ⇌ NADP(+) + D-glyceraldehyde 3-phosphate + phosphate  (intracellular)
   Genes: MPER_11800

5. Acetaldehyde:NADP+ oxidoreductase, EC 1.2.1.3, 1.2.1.4, 1.2.1.5
   H2O + NADP(+) + acetaldehyde ⇌ 2 H(+) + acetate + NADPH  (intracellular)
   Genes: MPER_07485 or MPER_07904

6. Acetaldehyde:NAD+ oxidoreductase, EC 1.17.1.4, 1.2.1.18, 1.2.1.19, 1.2.1.21, 1.2.1.22, 1.2.1.24, 1.2.1.28, 1.2.1.3, 1.2.1.31, 1.2.1.32, 1.2.1.36, 1.2.1.39, 1.2.1.41, 1.2.1.46, 1.2.1.47, 1.2.1.48, 1.2.1.5, 1.2.1.69, 1.2.1.8, 1.5.1.12
   H2O + acetaldehyde + NAD(+) ⇌ 2 H(+) + NADH(2-) + acetate  (intracellular)
   Genes: MPER_07485 or MPER_07904

7. Acetate:CoA ligase (AMP-forming), EC 6.2.1.1
   diphosphate(3-) + AMP + acetyl-CoA(4-) ⇌ CoA + acetate + ATP  (intracellular)
   Genes: MPER_12207

8. Acetate:CoA ligase (ADP-forming), EC 6.2.1.13
   CoA + acetate + ATP ⇌ acetyl-CoA(4-) + ADP + phosphate  (intracellular)
   Genes: MPER_12207

9. acetyl-CoA:enzyme N6-(dihydrolipoyl)lysine S-acetyltransferase, EC 2.3.1.12
   dihydrolipoylprotein + acetyl-CoA(4-) ⇌ CoA + [Dihydrolipoyllysine-residue acetyltransferase] S-acetyldihydrolipoyllysine  (intracellular)
   Genes: MPER_12660 or MPER_07351 or MPER_10134 or MPER_13026

10. R03270, EC 1.2.4.1
   H(+) + [Dihydrolipoyllysine-residue acetyltransferase] S-acetyldihydrolipoyllysine + Thiamine diphosphate ⇌ 2-Hydroxyethyl-ThPP + Enzyme N6-(lipoyl)lysine  (intracellular)
   Genes: MPER_10134 or MPER_07351 or MPER_12660 or MPER_13026

11. R00755, EC 4.1.1.1
   H(+) + acetaldehyde + Thiamine diphosphate ⇌ 2-Hydroxyethyl-ThPP  (intracellular)
   Genes: MPER_07351

12. pyruvate:thiamin diphosphate acetaldehydetransferase (decarboxylating), EC 1.2.4.1, 2.2.1.6, 4.1.1.1
   H(+) + H(+) + pyruvate + Thiamine diphosphate ⇌ CO(2) + 2-Hydroxyethyl-ThPP  (intracellular)
   Genes: MPER_07351 or MPER_10134 or MPER_13701 or MPER_12660 or MPER_13026

13. pyruvate:ferredoxin 2-oxidoreductase (CoA-acetylating), EC 1.2.7.-, 1.2.7.1
   H(+) + CO(2) + reduced ferredoxin + acetyl-CoA(4-) ⇌ CoA + oxidized ferredoxin + pyruvate  (intracellular)
   Genes: MPER_10134 or MPER_12660 or MPER_13026

14. ATP:pyruvate 2-O-phosphotransferase, EC 2.7.1.40
   pyruvate + ATP ⇌ H(+) + ADP + phosphoenolpyruvate  (intracellular)
   Genes: MPER_00642 or MPER_13505

15. 2-phospho-D-glycerate hydro-lyase (phosphoenolpyruvate-forming), EC 4.2.1.11
   H2O + phosphoenolpyruvate ⇌ 2-phospho-D-glycerate  (intracellular)
   Genes: MPER_05041

16. 2-Phospho-D-glycerate 2,3-phosphomutase, EC 5.4.2.1, 5.4.2.4
   3-phospho-D-glycerate ⇌ 2-phospho-D-glycerate  (intracellular)
   Genes: MPER_08727

17. (S)-Lactate:NAD+ oxidoreductase, EC 1.1.1.27
   H(+) + NADH(2-) + pyruvate ⇌ (S)-lactate + NAD(+)  (intracellular)
   Genes: MPER_05144 or MPER_08668

18. ethanol:NAD+ oxidoreductase, EC 1.1.1.1, 1.1.1.6, 1.1.1.71, 1.1.1.78
   H(+) + NADH(2-) + acetaldehyde ⇌ ethanol + NAD(+)  (intracellular)
   Genes: MPER_03004 or MPER_05513 or MPER_06392

19. Ethanol:NADP+ oxidoreductase, EC 1.1.1.1, 1.1.1.184, 1.1.1.191, 1.1.1.2, 1.1.1.21, 1.1.1.215, 1.1.1.263, 1.1.1.265, 1.1.1.283, 1.1.1.71, 1.1.1.72, 1.1.1.79, 1.1.1.91
   H(+) + NADPH + acetaldehyde ⇌ ethanol + NADP(+)  (intracellular)
   Genes: MPER_03004 or MPER_05513 or MPER_06392

20. ethanol:cytochrome c oxidoreductase, EC 1.1.2.8
   2 H(+) + 2 ferrocytochrome c + acetaldehyde ⇌ 2 ferricytochrome c + ethanol  (intracellular)
   Genes: MPER_03004 or MPER_05513 or MPER_06392

21. ethanol:cytochrome c oxidoreductase, EC 1.1.2.7
   2 H(+) + 2 a reduced cytochrome cL + acetaldehyde ⇌ ethanol + 2 Cytochrome cL  (intracellular)
   Genes: MPER_03004 or MPER_05513 or MPER_06392

22. enzyme N6-(dihydrolipoyl)lysine:NAD+ oxidoreductase, EC 1.8.1.4
   H(+) + NADH(2-) + Enzyme N6-(lipoyl)lysine ⇌ dihydrolipoylprotein + NAD(+)  (intracellular)
   Genes: MPER_13026 or MPER_02434 or MPER_03109 or MPER_04039 or MPER_10874 or MPER_12517 or MPER_07351 or MPER_10134 or MPER_12660

23. ATP:D-fructose-6-phosphate 1-phosphotransferase, EC 2.7.1.11
   H(+) + D-fructofuranose 1,6-bisphosphate(4-) + ADP ⇌ ATP + beta-D-fructofuranose 6-phosphate(2-)  (intracellular)
   Genes: MPER_03527 or MPER_05684 or MPER_03848

24. D-Fructose-1,6-bisphosphate 1-phosphohydrolase, EC 3.1.3.11
   H2O + D-fructofuranose 1,6-bisphosphate(4-) ⇌ beta-D-fructofuranose 6-phosphate(2-) + phosphate  (intracellular)
   Genes: MPER_03848 or MPER_03527 or MPER_05684

25. alpha-D-Glucose 6-phosphate ketol-isomerase, EC 5.3.1.9
   beta-D-fructofuranose 6-phosphate(2-) ⇌ alpha-D-glucose 6-phosphate(2-)  (intracellular)
   Genes: MPER_13069

26. alpha-D-Glucose 1-phosphate 1,6-phosphomutase, EC 5.4.2.10, 5.4.2.2, 5.4.2.5, 5.4.2.6, 5.4.2.8
   alpha-D-glucose 6-phosphate(2-) ⇌ alpha-D-glucose 1-phosphate(2-)  (intracellular)
   Genes: MPER_15840

27. alpha-D-Glucose 6-phosphate ketol-isomerase, EC 5.1.3.15, 5.3.1.9
   alpha-D-glucose 6-phosphate(2-) ⇌ beta-D-glucose 6-phosphate(2-)  (intracellular)
   Genes: MPER_13069 or MPER_05682

28. D-glucose-6-phosphate aldose-ketose-isomerase, EC 5.3.1.9
   beta-D-fructofuranose 6-phosphate(2-) ⇌ beta-D-glucose 6-phosphate(2-)  (intracellular)
   Genes: MPER_13069

29. ATP:beta-D-glucose 6-phosphotransferase, EC 2.7.1.1, 2.7.1.2
   H(+) + beta-D-glucose 6-phosphate(2-) + ADP ⇌ beta-D-glucose + ATP  (intracellular)
   Genes: MPER_06863 or MPER_13256

30. D-glucose 1-epimerase, EC 5.1.3.3
   beta-D-glucose ⇌ alpha-D-glucose  (intracellular)
   Genes: MPER_10990

31. ATP:alpha-D-glucose 6-phosphotransferase, EC 2.7.1.1, 2.7.1.2
   H(+) + alpha-D-glucose 6-phosphate(2-) + ADP ⇌ ATP + alpha-D-glucose  (intracellular)
   Genes: MPER_06863 or MPER_13256

32. alpha-D-Glucose 6-phosphate phosphohydrolase, EC 3.1.3.9
   H2O + alpha-D-glucose 6-phosphate(2-) ⇌ phosphate + alpha-D-glucose  (intracellular)
   Genes: MPER_06863 or MPER_13256

33. Polyphosphate:D-glucose 6-phosphotransferase, EC 2.7.1.63
   an oligophosphate + alpha-D-glucose ⇌ an oligophosphate + alpha-D-glucose 6-phosphate(2-)  (intracellular)
   Genes: MPER_06863 or MPER_13256

34. Polyphosphate:D-glucose 6-phosphotransferase, EC 2.7.1.63
   beta-D-glucose + an oligophosphate ⇌ an oligophosphate + beta-D-glucose 6-phosphate(2-)  (intracellular)
   Genes: MPER_06863 or MPER_13256

35. ADP:D-glucose 6-phosphotransferase, EC 2.7.1.147
   H(+) + AMP + beta-D-glucose 6-phosphate(2-) ⇌ beta-D-glucose + ADP  (intracellular)
   Genes: MPER_06863 or MPER_13256

36. ADP:D-glucose 6-phosphotransferase, EC 2.7.1.147
   H(+) + AMP + alpha-D-glucose 6-phosphate(2-) ⇌ ADP + alpha-D-glucose  (intracellular)
   Genes: MPER_06863 or MPER_13256

37. ADP:D-fructose-6-phosphate 1-phosphotransferase, EC 2.7.1.146
   H(+) + AMP + D-fructofuranose 1,6-bisphosphate(4-) ⇌ ADP + beta-D-fructofuranose 6-phosphate(2-)  (intracellular)
   Genes: MPER_03527 or MPER_03848 or MPER_05684

38. ATP:3-phospho-D-glycerate 1-phosphotransferase, EC 2.7.2.3
   3-phosphonato-D-glyceroyl phosphate(4-) + ADP ⇌ 3-phospho-D-glycerate + ATP  (intracellular)
   Genes: MPER_12437

Genes: MPER_07595, MPER_08852, MPER_14772, MPER_07485, MPER_07904, MPER_07351, MPER_03004, MPER_05513, MPER_06392, MPER_10134, MPER_13701, MPER_12660, MPER_13026, MPER_00642, MPER_13505, MPER_05041, MPER_08727, MPER_11800, MPER_12017, MPER_03527, MPER_05684, MPER_03848, MPER_13069, MPER_15840, MPER_06863, MPER_13256, MPER_05682, MPER_10990, MPER_02434, MPER_03109, MPER_04039, MPER_10874, MPER_12517, MPER_12437, MPER_12207, MPER_05144, MPER_08668

Subsystem: Glycolysis / Gluconeogenesis